Polypeptide chain elongation in Flavobacterium commune

Class: Protein biosynthesis. Proteins placed by automatic annotation (unreviewed entries).

Other members. Genes: efp (BIW12_14465, A0A1D9PDE6)
